One subsystem of AGORA2 Bacteroides pectinophilus ATCC 43243, a genome-scale metabolic model of Bacteroides pectinophilus ATCC 43243, version 2.01: 7 reactions and 3 genes.

1. 5aizc decarboxylase, EC 4.1.1.21
   5-amino-1-(5-phospho-D-ribosyl)imidazole-4-carboxylate + H+ → 5-amino-1-(5-phospho-D-ribosyl)imidazole + CO2  (cytosol)
   Genes: 483218.5.peg.2209

2. Purine-Nucleoside Phosphorylase (Deoxyadenosine), EC 2.4.2.1
   2-deoxyadenosine + phosphate ⇌ 2-Deoxy-D-ribose 1-phosphate + Adenine  (cytosol)
   Genes: 483218.5.peg.2529

3. Purine-Nucleoside Phosphorylase (Deoxyguanosine), EC 2.4.2.1, 2.4.2.4
   Deoxyguanosine + phosphate ⇌ 2-Deoxy-D-ribose 1-phosphate + Guanine  (cytosol)
   Genes: 483218.5.peg.2529

4. Purine-Nucleoside Phosphorylase (Deoxyinosine), EC 2.4.2.1, 2.4.2.4
   Deoxyinosine + phosphate ⇌ 2-Deoxy-D-ribose 1-phosphate + Hypoxanthine  (cytosol)
   Genes: 483218.5.peg.2529

5. Purine-Nucleoside Phosphorylase (Inosine), EC 2.4.2.1, 2.4.2.15
   Inosine + phosphate ⇌ Hypoxanthine + alpha-D-Ribose 1-phosphate  (cytosol)
   Genes: 483218.5.peg.2529

6. Purine-Nucleoside Phosphorylase (Guanosine), EC 2.4.2.1, 2.4.2.15
   Guanosine + phosphate ⇌ Guanine + alpha-D-Ribose 1-phosphate  (cytosol)
   Genes: 483218.5.peg.2529

7. xanthine phosphoribosyltransferase, EC 2.4.2.22, 2.4.2.8
   5-Phospho-alpha-D-ribose 1-diphosphate + Xanthine → Diphosphate + Xanthosine 5-phosphate  (cytosol)
   Genes: 483218.5.1618.peg

Genes: 483218.5.peg.2209, 483218.5.peg.2529, 483218.5.1618.peg

Subsystem: Purine catabolism